DNA mismatch repair
Equus caballus pathway, WikiPathways WP531
This pathway was inferred from Homo sapiens pathway WP531.gpml (WP531_r141136) with a 100.0% conversion rate.
Classified as: mismatch repair pathway; DNA repair pathway

DNA mismatch repair (MMR) is responsible for correcting mismatches and small insertions and deletions caused during replication and recombination. In eukaryotes the process of MMR is initiated by MutSalpha and MutLalpha, homologs of the E.coli proteins MutS and MutL. MutS homologs first recognize the error in DNA, and then physically interact with MutL, which activates other proteins that remove the erroneous DNA strand and synthesize a new one. 
''In vitro'' MMR requires a nick requires a preexisting nick (single-strand gap) in the DNA substrate. Similarly, it is thought that for ''in vivo'' MMR in eukaryotes, newly synthesized lagging-strand DNA transiently contains nicks (before being sealed by DNA ligase) which provides a signal that directs mismatch proofreading systems to the appropriate strandThis pathway describes the slightly different mechanisms for MMR based on the location of the nick in relation to the mismatch (5' and 3'). 

Mutations in the genes coding human MutS and MutL homologs have been linked with the Lynch syndrome, which is characterized by an increased risk of developing cancer.

This pathway is based on figure 1 from Hsieh et al (https://pubmed.ncbi.nlm.nih.gov/28356513/), with additional information from REPAIRtoire, Wikipedia and KEGG. The description was adapted from REPAIRtoire, layout is based on KEGG.

Proteins on this pathway have targeted assays available via the [CPTAC Assay Portal]https://assays.cancer.gov/available_assays?wp_id=WP531)

How the pathway is wired (the order is not curated; it follows the arrows of the diagram):
1. T; C; 5'; 5'; 3'; 3' (RPA1, RPA3, RPA2) leads to T; C; 5'; 3'; 5'; 3' (RPA1, RPA3, RPA2, MSH6, MSH2) (also taking part, side not shown in the drawing: ATP; with MutS (MSH6, MSH2))
2. T; C; 5'; 3'; 5'; 3' (RPA1, RPA3, RPA2, MSH6, MSH2) leads to 5'; 3'; 5'; 3' (MSH6, MSH2, PMS2, MLH1, EXO1, PCNA, RPA1, RPA3, RPA2) (with PCNA, (RFC1, RFC2, RFC3, RFC4, RFC5), MutLalpha (PMS2, MLH1), EXO1)
3. 5'; 3'; 5'; 3' (MSH6, MSH2, PMS2, MLH1, EXO1, PCNA, RPA1, RPA3, RPA2) leads to 5'; 3'; 5'; 3' (RPA1, RPA3, RPA2, POLE, POLE2, POLE3, POLE4, POLD1, POLD2, POLD3, POLD4) (with POLE:POLE2:POLE3:POLE4 complex, POLD1:POLD2:POLD3:POLD4 complex)
4. 5'; 3'; 5'; 3' (RPA1, RPA3, RPA2, POLE, POLE2, POLE3, POLE4, POLD1, POLD2, POLD3, POLD4) leads to 5'; 3'; 5'; 3' (LIG1) (with LIG1)
5. RPA3 inhibits EXO1
6. T; C; 5'; 5'; 3'; 3' leads to T; C; 3'; 5'; 5'; 3' (PCNA, MSH6, MSH2, PMS2, MLH1) (also taking part, side not shown in the drawing: ATP; with MutLalpha (PMS2, MLH1), MutS (MSH6, MSH2), PCNA)
7. T; C; 3'; 5'; 5'; 3' (PCNA, MSH6, MSH2, PMS2, MLH1) leads to 3'; 5'; 5'; 3' (RPA1, RPA3, RPA2) (with (RPA1, RPA3, RPA2))
8. 3'; 5'; 5'; 3' (RPA1, RPA3, RPA2) leads to 3'; 5'; 5'; 3' (RPA1, RPA3, RPA2, PCNA, POLE, POLE2, POLE3, POLE4, POLD1, POLD2, POLD3, POLD4) (with POLD1:POLD2:POLD3:POLD4 complex, POLE:POLE2:POLE3:POLE4 complex)
9. 3'; 5'; 5'; 3' (RPA1, RPA3, RPA2, PCNA, POLE, POLE2, POLE3, POLE4, POLD1, POLD2, POLD3, POLD4) leads to 5'; 3'; 5'; 3' (LIG1) (with LIG1)

Members (23): POLE, EXO1, POLD1, LIG1, POLD2, POLD3, POLD4, RFC1, MSH6, MSH2, PCNA, RFC2, RFC3, RFC4, RFC5, PMS2, MLH1, RPA1, RPA3, RPA2, POLE2, POLE3, POLE4

Compounds: ATP (HMDB0000538)

Diagram labels: 3' MMR; 5' MMR; Mismatch recognition; Excision; Re-synthesis; Ligation
References:
- Hsieh P et al. (2017) The Devil is in the details for DNA mismatch repair. Proc Natl Acad Sci U S A. PMID 28356513
- Iyer RR et al. (2006) DNA mismatch repair: functions and mechanisms. Chem Rev. PMID 16464007